Organism: Candidatus Afipia apatlaquensis. Proteins placed by automatic annotation (unreviewed entries).

Sub-pathway: iminoaspartate from L-aspartate (oxidase route)
Step 1 of 1: L-aspartate oxidase (EC 1.4.3.16). Genes: G4V63_11990 (A0A7C9VKW7), G4V63_27475 (A0A7C9VMT6)
  L-aspartate + O2 = iminosuccinate + H2O2 [RHEA:25876]

Sub-pathway: nicotinate D-ribonucleotide from nicotinate
Step 1 of 1: nicotinate phosphoribosyltransferase (EC 6.3.4.21). Genes: pncB (G4V63_24280, A0A7C9VH83)
  5-phospho-alpha-D-ribose 1-diphosphate + nicotinate + ATP + H2O = nicotinate beta-D-ribonucleotide + ADP + phosphate + diphosphate [RHEA:36163]

Sub-pathway: quinolinate from iminoaspartate
Step 1 of 1: quinolinate synthase (EC 2.5.1.72). Genes: nadA (G4V63_27480, A0A7C9VRH0)
  iminosuccinate + dihydroxyacetone phosphate = quinolinate + phosphate + 2 H2O + H(+) [RHEA:25888]

Sub-pathway: nicotinate D-ribonucleotide from quinolinate
Step 1 of 1: nicotinate-nucleotide diphosphorylase (carboxylating) (EC 2.4.2.19). Genes: nadC (G4V63_11985, A0A7C9VMM0)
  nicotinate beta-D-ribonucleotide + CO2 + diphosphate = quinolinate + 5-phospho-alpha-D-ribose 1-diphosphate + 2 H(+) [RHEA:12733]

Sub-pathway: deamido-NAD(+) from nicotinate D-ribonucleotide
Step 1 of 1: nicotinate-nucleotide adenylyltransferase (EC 2.7.7.18). Genes: nadD (G4V63_15875, A0A7C9VNM3)
  nicotinate beta-D-ribonucleotide + ATP + H(+) = deamido-NAD(+) + diphosphate [RHEA:22860]

Sub-pathway: NAD(+) from deamido-NAD(+) (L-Gln route)
Step 1 of 1: NAD(+) synthase (glutamine-hydrolyzing) (EC 6.3.5.1). Genes: nadE (G4V63_15765, A0A7C9VNQ3)
  deamido-NAD(+) + L-glutamine + ATP + H2O = L-glutamate + AMP + diphosphate + NAD(+) + H(+) [RHEA:24384]

Pathway: NAD(+) biosynthesis (cofactor biosynthesis) in Candidatus Afipia apatlaquensis.
